Rat-GEM: Beta oxidation of poly-unsaturated fatty acids (mitochondrial)
Organism: Rattus norvegicus
22 reactions and 8 genes.

reaction | equation | compartment | EC | gene rule | PMID
MAR01174: acetyl-CoA C-acyltransferase | 3-oxo-10(R)-hydroxy-octadeca-(6E,8E,12Z)-trienoate + CoA → 8(R)-hydroxy-hexadeca-(4E,6E,10Z)-trienoate + acetyl-CoA | mitochondria | 2.3.1.16, 1.1.1.211 | Hadha and Hadhb and Acaa2 | 11356170
MAR01175: acyl-CoA oxidase (8(R)-hydroxy-hexadeca-(4E,6E,10Z)-trienoate) | 8(R)-hydroxy-hexadeca-(4E,6E,10Z)-trienoate + O2 → 8(R)-hydroxy-hexadeca-(2E,4E,6E,10Z)-tetraenoate + H2O2 | mitochondria | 1.3.3.6 | Acox3 or Acox1 | 11356170
MAR01176: 2,4-dienoyl-CoA reductase (8(R)-hydroxy-hexadeca-(2E,4E,6E,10Z)-tetraenoate) | 8(R)-hydroxy-hexadeca-(2E,4E,6E,10Z)-tetraenoate + H+ + NADPH → 8(R)-hydroxy-hexadeca-(2E,6E,10Z)-trienoate + NADP+ | mitochondria | 1.3.1.34 | Decr1 | 11356170
MAR01177: hydroxyacyl-CoA dehydrogenase trifunctional multienzyme complex | 8(R)-hydroxy-hexadeca-(2E,6E,10Z)-trienoate + H2O → 3(S),8(R)-dihydroxy-(6E,10Z)-hexadecadienoate | mitochondria | 4.2.1.17 | Hadha | 11356170
MAR01178: 3-hydroxyacyl-CoA dehydrogenase (3(S),8(R)-dihydroxy-(6E,10Z)-hexadecadienoate) | 3(S),8(R)-dihydroxy-(6E,10Z)-hexadecadienoate + NAD+ → 3-oxo-8(R)-hydroxy-hexadeca-(6E,10Z)-dienoate + H+ + NADH | mitochondria | 1.1.1.35, 1.1.1.211 | Hsd17b10 and Hadha and Hadh | 11356170
MAR01179: acetyl-CoA C-acyltransferase (3-oxo-8(R)-hydroxy-hexadeca-(6E,10Z)-dienoate) | 3-oxo-8(R)-hydroxy-hexadeca-(6E,10Z)-dienoate + CoA → 6(R)-hydroxy-tetradeca-(4E,8Z)-dienoate + acetyl-CoA | mitochondria | 2.3.1.16, 1.1.1.211 | Hadha and Hadhb and Acaa2 | 11356170
MAR01180: acyl-CoA oxidase (6(R)-hydroxy-tetradeca-(4E,8Z)-dienoate) | 6(R)-hydroxy-tetradeca-(4E,8Z)-dienoate + O2 → 6(R)-hydroxy-tetradeca-(2E,4E,8Z)-trienoate + H2O2 | mitochondria | 1.3.3.6 | Acox3 or Acox1 | 11356170
MAR01181: 2,4-dienoyl-CoA reductase (6(R)-hydroxy-tetradeca-(2E,4E,8Z)-trienoate) | 6(R)-hydroxy-tetradeca-(2E,4E,8Z)-trienoate + H+ + NADPH ⇌ 6(R)-hydroxy-tetradeca-(2E,8Z)-dienoate + NADP+ | mitochondria | 1.3.1.34 | Decr1 | 11356170
MAR01182: hydroxyacyl-CoA dehydrogenase trifunctional multienzyme complex | 6(R)-hydroxy-tetradeca-(2E,8Z)-dienoate + H2O → 3(S),6(R)-dihydroxy-tetradec-(8Z)-enoate | mitochondria | 4.2.1.17 | Hadha | 11356170
MAR01183: 3-hydroxyacyl-CoA dehydrogenase (3(S),6(R)-dihydroxy-tetradec-(8Z)-enoate) | 3(S),6(R)-dihydroxy-tetradec-(8Z)-enoate + NAD+ → 3-oxo-6(R)-hydroxy-tetradec-8-cis-enoate + H+ + NADH | mitochondria | 1.1.1.35, 1.1.1.211 | Hsd17b10 and Hadha and Hadh | 11356170
MAR01184: acetyl-CoA C-acyltransferase (3-oxo-6(R)-hydroxy-tetradec-8-cis-enoate) | 3-oxo-6(R)-hydroxy-tetradec-8-cis-enoate + CoA → 4(R)-hydroxy-dodec-(6Z)-enoate + acetyl-CoA | mitochondria | 2.3.1.16, 1.1.1.211 | Hadha and Hadhb and Acaa2 | 11356170
MAR01221: acetyl-CoA C-acyltransferase (3-oxo-8(S)-hydroxy-hexadeca-(6E,10Z)-dienoate) | 3-oxo-8(S)-hydroxy-hexadeca-(6E,10Z)-dienoate + CoA ⇌ 6(S)-hydroxy-tetradeca-(4E,8Z)-dienoate + acetyl-CoA | mitochondria | 2.3.1.16, 1.1.1.211 | Hadha and Hadhb and Acaa2 | 11356170
MAR01223: acyl-CoA oxidase (6(S)-hydroxy-tetradeca-(4E,8Z)-dienoate) | 6(S)-hydroxy-tetradeca-(4E,8Z)-dienoate + O2 → 6(S)-hydroxy-tetradeca-(2E,4E,8Z)-trienoate + H2O2 | mitochondria | 1.3.3.6 | Acox3 or Acox1 | 11356170
MAR01222: 2,4-dienoyl-CoA reductase (6(S)-hydroxy-tetradeca-(2E,4E,8Z)-trienoate) | 6(S)-hydroxy-tetradeca-(2E,4E,8Z)-trienoate + H+ + NADPH ⇌ 6(S)-hydroxy-tetradeca-(2E,8Z)-dienoate + NADP+ | mitochondria | 1.3.1.34 | Decr1 | 11356170
MAR01224: hydroxyacyl-CoA dehydrogenase trifunctional multienzyme complex | 6(S)-hydroxy-tetradeca-(2E,8Z)-dienoate + H2O → 3(S),6(S)-dihydroxy-tetradec-(8Z)-enoate | mitochondria | 4.2.1.17 | Hadha | 11356170
MAR01225: 3-hydroxyacyl-CoA dehydrogenase (3(S),6(S)-dihydroxy-tetradec-(8Z)-enoate) | 3(S),6(S)-dihydroxy-tetradec-(8Z)-enoate + NAD+ → 3-oxo-6(S)-hydroxy-tetradec-(8Z)-enoate + H+ + NADH | mitochondria | 1.1.1.35, 1.1.1.211 | Hsd17b10 and Hadha and Hadh | 11356170
MAR01226: acetyl-CoA C-acyltransferase (3-oxo-6(S)-hydroxy-tetradec-(8Z)-enoate) | 3-oxo-6(S)-hydroxy-tetradec-(8Z)-enoate + CoA → 4(S)-hydroxy-dodec-(6Z)-enoate + acetyl-CoA | mitochondria | 2.3.1.16, 1.1.1.211 | Hadha and Hadhb and Acaa2 | 11356170
MAR01216: acetyl-CoA C-acyltransferase | 3-oxo-10(S)-hydroxy-octadeca-(6E,8E,12Z)-trienoate + CoA → 8(S)-hydroxy-hexadeca-(4E,6E,10Z)-trienoate + acetyl-CoA | mitochondria | 2.3.1.16, 1.1.1.211 | Hadha and Hadhb and Acaa2 | 11356170
MAR01217: acyl-CoA oxidase (8(S)-hydroxy-hexadeca-(4E,6E,10Z)-trienoate) | 8(S)-hydroxy-hexadeca-(4E,6E,10Z)-trienoate + O2 → 8(S)-hydroxy-hexadeca-(2E,4E,6E,10Z)-tetraenoate + H2O2 | mitochondria | 1.3.3.6 | Acox3 or Acox1 | 11356170
MAR01218: 2,4-dienoyl-CoA reductase (8(S)-hydroxy-hexadeca-(2E,4E,6E,10Z)-tetraenoate) | 8(S)-hydroxy-hexadeca-(2E,4E,6E,10Z)-tetraenoate + H+ + NADPH → 8(S)-hydroxy-hexadeca-(2E,6E,10Z)-trienoate + NADP+ | mitochondria | 1.3.1.34 | Decr1 | 11356170
MAR01219: hydroxyacyl-CoA dehydrogenase trifunctional multienzyme complex | 3(S),8(S)-dihydroxy-(6E,10Z)-hexadecadienoate ⇌ 8(S)-hydroxy-hexadeca-(2E,6E,10Z)-trienoate + H2O | mitochondria | 4.2.1.17 | Hadha | 11356170
MAR01220: 3-hydroxyacyl-CoA dehydrogenase (3(S),8(S)-dihydroxy-(6E,10Z)-hexadecadienoate) | 3(S),8(S)-dihydroxy-(6E,10Z)-hexadecadienoate + NAD+ ⇌ 3-oxo-8(S)-hydroxy-hexadeca-(6E,10Z)-dienoate + H+ + NADH | mitochondria | 1.1.1.35, 1.1.1.211 | Hsd17b10 and Hadha and Hadh | 11356170

Genes: Hadha, Hadhb, Acaa2, Acox3, Acox1, Decr1, Hsd17b10, Hadh